Organism: Mycobacterium paraseoulense. Proteins placed by automatic annotation (unreviewed entries).

Sub-pathway: L-serine from 3-phospho-D-glycerate
Step 1 of 3: phosphoglycerate dehydrogenase (EC 1.1.1.95); 2-oxoglutarate reductase (EC 1.1.1.399). Genes: BST39_22000 (A0A1X0I5G3)
  (2R)-3-phosphoglycerate + NAD(+) = 3-phosphooxypyruvate + NADH + H(+) [RHEA:12641]
  (R)-2-hydroxyglutarate + NAD(+) = 2-oxoglutarate + NADH + H(+) [RHEA:49612]
Step 2 of 3: phosphoserine transaminase (EC 2.6.1.52). Genes: serC (BST39_01240, A0A1X0II25)
  O-phospho-L-serine + 2-oxoglutarate = 3-phosphooxypyruvate + L-glutamate [RHEA:14329]
  4-(phosphooxy)-L-threonine + 2-oxoglutarate = (R)-3-hydroxy-2-oxo-4-phosphooxybutanoate + L-glutamate [RHEA:16573]
Step 3 of 3: phosphoserine phosphatase (EC 3.1.3.3). Genes: BST39_22840 (A0A1X0I540)
  O-phospho-D-serine + H2O = D-serine + phosphate [RHEA:24873]
  O-phospho-L-serine + H2O = L-serine + phosphate [RHEA:21208]

Pathway: L-serine biosynthesis (amino-acid biosynthesis) in Mycobacterium paraseoulense.
